Organism: Nitrobacter hamburgensis X14. Proteins placed by automatic annotation (unreviewed entries).

Sub-pathway: D-glyceraldehyde 3-phosphate and beta-D-fructose 6-phosphate from D-ribose 5-phosphate and D-xylulose 5-phosphate (non-oxidative stage)
Step 2 of 3: transaldolase (EC 2.2.1.2). Genes: tal (Nham_3269, Q1QIE4)
  D-sedoheptulose 7-phosphate + D-glyceraldehyde 3-phosphate = D-erythrose 4-phosphate + beta-D-fructose 6-phosphate [RHEA:17053]

Sub-pathway: D-ribulose 5-phosphate from D-glucose 6-phosphate (oxidative stage)
Step 1 of 3: glucose-6-phosphate dehydrogenase (NADP(+)) (EC 1.1.1.49); glucose-6-phosphate dehydrogenase [NAD(P)(+)] (EC 1.1.1.363). Genes: zwf (Nham_3271, Q1QIE2)
  D-glucose 6-phosphate + NADP(+) = 6-phospho-D-glucono-1,5-lactone + NADPH + H(+) [RHEA:15841]
Step 2 of 3: 6-phosphogluconolactonase (EC 3.1.1.31). Genes: pgl (Nham_3272, Q1QIE1)
  6-phospho-D-glucono-1,5-lactone + H2O = 6-phospho-D-gluconate + H(+) [RHEA:12556]

Not placed at a step:
Other members. Genes: Nham_3270 (Q1QIE3)

Pathway: pentose phosphate pathway (carbohydrate degradation) in Nitrobacter hamburgensis X14.
